FAD biosynthesis in Rhodoplanes serenus

Class: Cofactor biosynthesis. Proteins placed by automatic annotation (unreviewed entries).

Sub-pathway: FAD from FMN
Step 1 of 1: FAD synthase (EC 2.7.7.2); riboflavin kinase (EC 2.7.1.26). Genes: ribF (RHODGE_RHODGE_04166, A0A3S4B3S8)
  FMN + ATP + H(+) = FAD + diphosphate [RHEA:17237]
  riboflavin + ATP = FMN + ADP + H(+) [RHEA:14357]
